Pathway: Oxidative phosphorylation - Microbulbifer aggregans
KEGG pathway micc00190
Organism: Microbulbifer aggregans (Prokaryotes > Bacteria > other Gammaproteobacteria > Microbulbifer)
The steps and any description are KEGG's general ones. This genome's genes are matched to them by orthology.
Class: Metabolism > Energy metabolism

## Reactions
  Succinate + Quinone => Fumarate + Hydroquinone. Quinone + Succinate <=> Hydroquinone + Fumarate (R02164, EC 1.3.5.1). Catalysed by succinate dehydrogenase flavoprotein subunit: sdhA (AUP74_03336); succinate dehydrogenase iron-sulfur subunit: sdhB (AUP74_03335); succinate dehydrogenase cytochrome b subunit: sdhC (AUP74_03338); succinate dehydrogenase membrane anchor subunit: sdhD (AUP74_03337).
  Ubiquinone + NADH + H+ => Ubiquinol + NAD+. Ubiquinone + NADH + H+ + 4 H+ <=> Ubiquinol + NAD+ + 4 H+ (R11945, EC 7.1.1.2). Catalysed by NADH-quinone oxidoreductase subunit A: ndhC (AUP74_01879); NADH-quinone oxidoreductase subunit B: nuoB (AUP74_01878); NADH-quinone oxidoreductase subunit E: nuoE (AUP74_01876); NADH-quinone oxidoreductase subunit F: nuoF (AUP74_01875); NADH-quinone oxidoreductase subunit G: nuoG (AUP74_01874); NADH-quinone oxidoreductase subunit H: nuoH (AUP74_01873); NADH-quinone oxidoreductase subunit I: nuoI (AUP74_01872); NADH-quinone oxidoreductase subunit J: nuoJ (AUP74_01871); NADH-quinone oxidoreductase subunit K: nuoK (AUP74_01870); NADH-quinone oxidoreductase subunit L: nuoL_1 (AUP74_01869); NADH-quinone oxidoreductase subunit M: nuoM (AUP74_01868); NADH-quinone oxidoreductase subunit N: nuoN (AUP74_01867); NADH-quinone oxidoreductase subunit C/D: nuoC (AUP74_01877).

## Other genes on the map
  ndh (AUP74_00377): NADH dehydrogenase [K03885; EC 1.6.5.9]
  petA (AUP74_03394): Ubiquinol-cytochrome c reductase iron-sulfur subunit [K00411; EC 7.1.1.8]
  fbcH (AUP74_03393): Cytochrome b/c1 [K00412]
  ctaB (AUP74_00957): Protoheme IX farnesyltransferase [K02257; EC 2.5.1.141]
  ctaE (AUP74_00952): Cytochrome c oxidase subunit 3 [K02276; EC 7.1.1.9]
  ctaD (AUP74_00950): Cytochrome c oxidase subunit 1 [K02274; EC 7.1.1.9]
  ctaC (AUP74_00949): Cytochrome c oxidase subunit 2 precursor [K02275; EC 7.1.1.9]
  ctaG (AUP74_00951): Cytochrome c oxidase assembly protein CtaG [K02258]
  ctaA (AUP74_00956): Heme A synthase [K02259; EC 1.17.99.9]
  AUP74_01911: hypothetical protein [K00404; EC 7.1.1.9]
  AUP74_01912: Cytochrome C oxidase, mono-heme subunit/FixO [K00405]
  AUP74_01913: Cbb3-type cytochrome oxidase component FixQ [K00407]
  ccoP2 (AUP74_01914): Cbb3-type cytochrome c oxidase subunit CcoP2 [K00406]
  appC (AUP74_00242): Cytochrome bd-II ubiquinol oxidase subunit 1 [K00425; EC 7.1.1.7]
  appB (AUP74_00243): Cytochrome bd-II ubiquinol oxidase subunit 2 [K00426; EC 7.1.1.7]
  atpA_2 (AUP74_02559): ATP synthase subunit alpha [K02111; EC 7.1.2.2, 7.2.2.1]
  atpA_1 (AUP74_00890): ATP synthase subunit alpha [K02111; EC 7.1.2.2, 7.2.2.1]
  atpD_2 (AUP74_02565): ATP synthase subunit beta [K02112; EC 7.1.2.2, 7.2.2.1]
  atpD_1 (AUP74_00888): ATP synthase subunit beta [K02112; EC 7.1.2.2, 7.2.2.1]
  AUP74_02558: F0F1 ATP synthase subunit gamma [K02115]
  atpG (AUP74_00889): ATP synthase gamma chain [K02115]
  atpH (AUP74_00891): ATP synthase subunit delta [K02113]
  AUP74_02564: F0F1 ATP synthase subunit epsilon [K02114]
  atpC (AUP74_00887): ATP synthase epsilon chain [K02114]
  atpB_2 (AUP74_02562): ATP synthase subunit a [K02108]
  atpB_1 (AUP74_00894): ATP synthase subunit a [K02108]
  atpF_2 (AUP74_02560): ATP synthase subunit b [K02109]
  atpF_1 (AUP74_00892): ATP synthase subunit b [K02109]
  atpE_2 (AUP74_02561): ATP synthase subunit c, sodium ion specific [K02110]
  atpE_1 (AUP74_00893): ATP synthase subunit c [K02110]
  ppa (AUP74_01682): Inorganic pyrophosphatase [K01507; EC 3.6.1.1]
  ppk (AUP74_00361): Polyphosphate kinase [K00937; EC 2.7.4.1]
  AUP74_00343: Polyphosphate kinase 2 (PPK2) [K22468; EC 2.7.4.34]

## Modules complete in this genome
  Cytochrome c oxidase, cbb3-type (M00156)
  NADH:quinone oxidoreductase, prokaryotes (M00144)
  Succinate dehydrogenase, prokaryotes (M00149)
  Cytochrome c oxidase, prokaryotes (M00155)
  F-type ATPase, prokaryotes and chloroplasts (M00157)
